Peptidoglycan biosynthesis in Parabacteroides chinchillae

Class: Cell wall biogenesis. Proteins placed by automatic annotation (unreviewed entries).

Member: D-alanine--D-alanine ligase (EC 6.3.2.4). Genes: ddl (SAMN05444001_11511, A0A8G2BXV4)
  2 D-alanine + ATP = D-alanyl-D-alanine + ADP + phosphate + H(+) [RHEA:11224]
Member: UDP-N-acetylmuramate dehydrogenase (EC 1.3.1.98). Genes: murB (SAMN05444001_12333, A0A8G2F5G3)
  UDP-N-acetyl-alpha-D-muramate + NADP(+) = UDP-N-acetyl-3-O-(1-carboxyvinyl)-alpha-D-glucosamine + NADPH + H(+) [RHEA:12248]
Member: glutamate racemase (EC 5.1.1.3). Genes: murI (SAMN05444001_10325, A0A8G2F0N4)
  L-glutamate = D-glutamate [RHEA:12813]
Member: UDP-N-acetylmuramoyl-L-alanine--D-glutamate ligase (EC 6.3.2.9). Genes: murD (SAMN05444001_109108, A0A8G2BWP1)
  UDP-N-acetyl-alpha-D-muramoyl-L-alanine + D-glutamate + ATP = UDP-N-acetyl-alpha-D-muramoyl-L-alanyl-D-glutamate + ADP + phosphate + H(+) [RHEA:16429]
Member: UDP-N-acetylglucosamine 1-carboxyvinyltransferase (EC 2.5.1.7). Genes: murA (SAMN05444001_10671, A0A8G2BVP2)
  phosphoenolpyruvate + UDP-N-acetyl-alpha-D-glucosamine = UDP-N-acetyl-3-O-(1-carboxyvinyl)-alpha-D-glucosamine + phosphate [RHEA:18681]
Member: UDP-N-acetylmuramate--L-alanine ligase (EC 6.3.2.8). Genes: murC (SAMN05444001_109105, A0A8G2F4G4)
  UDP-N-acetyl-alpha-D-muramate + L-alanine + ATP = UDP-N-acetyl-alpha-D-muramoyl-L-alanine + ADP + phosphate + H(+) [RHEA:23372]
Member: UDP-N-acetylmuramoyl-L-alanyl-D-glutamate--2,6-diaminopimelate ligase (EC 6.3.2.13). Genes: murE (SAMN05444001_109110, A0A8G2BWP2)
  UDP-N-acetyl-alpha-D-muramoyl-L-alanyl-D-glutamate + meso-2,6-diaminopimelate + ATP = UDP-N-acetyl-alpha-D-muramoyl-L-alanyl-gamma-D-glutamyl-meso-2,6-diaminopimelate + ADP + phosphate + H(+) [RHEA:23676]
Member: peptidoglycan glycosyltransferase (EC 2.4.99.28). Genes: mtgA (SAMN05444001_12343, A0A8G2BYV4)
  [GlcNAc-(1->4)-Mur2Ac(oyl-L-Ala-gamma-D-Glu-L-Lys-D-Ala-D-Ala)](n)-di-trans,octa-cis-undecaprenyl diphosphate + beta-D-GlcNAc-(1->4)-Mur2Ac(oyl-L-Ala-gamma-D-Glu-L-Lys-D-Ala-D-Ala)-di-trans,octa-cis-undecaprenyl diphosphate = [GlcNAc-(1->4)-Mur2Ac(oyl-L-Ala-gamma-D-Glu-L-Lys-D-Ala-D-Ala)](n+1)-di-trans,octa-cis-undecaprenyl diphosphate + di-trans,octa-cis-undecaprenyl diphosphate + H(+) [RHEA:23708]
Member: UDP-N-acetylmuramoyl-tripeptide--D-alanyl-D-alanine ligase (EC 6.3.2.10). Genes: murF (SAMN05444001_11612, A0A8G2BY04)
  D-alanyl-D-alanine + UDP-N-acetyl-alpha-D-muramoyl-L-alanyl-gamma-D-glutamyl-meso-2,6-diaminopimelate + ATP = UDP-N-acetyl-alpha-D-muramoyl-L-alanyl-gamma-D-glutamyl-meso-2,6-diaminopimeloyl-D-alanyl-D-alanine + ADP + phosphate + H(+) [RHEA:28374]
Member: phospho-N-acetylmuramoyl-pentapeptide-transferase (EC 2.7.8.13). Genes: mraY (SAMN05444001_109109, A0A8G2BWP3)
  UDP-N-acetyl-alpha-D-muramoyl-L-alanyl-gamma-D-glutamyl-meso-2,6-diaminopimeloyl-D-alanyl-D-alanine + di-trans,octa-cis-undecaprenyl phosphate = di-trans,octa-cis-undecaprenyl diphospho-N-acetyl-alpha-D-muramoyl-L-alanyl-D-glutamyl-meso-2,6-diaminopimeloyl-D-alanyl-D-alanine + UMP [RHEA:28386]
Member: undecaprenyldiphospho-muramoylpentapeptide beta-N-acetylglucosaminyltransferase (EC 2.4.1.227). Genes: murG (SAMN05444001_109106, A0A8G2BWP5)
  di-trans,octa-cis-undecaprenyl diphospho-N-acetyl-alpha-D-muramoyl-L-alanyl-D-glutamyl-meso-2,6-diaminopimeloyl-D-alanyl-D-alanine + UDP-N-acetyl-alpha-D-glucosamine = di-trans,octa-cis-undecaprenyl diphospho-[N-acetyl-alpha-D-glucosaminyl-(1->4)]-N-acetyl-alpha-D-muramoyl-L-alanyl-D-glutamyl-meso-2,6-diaminopimeloyl-D-alanyl-D-alanine + UDP + H(+) [RHEA:31227]
Other members. Genes: SAMN05444001_101315 (A0A8G2BTZ8)
